Citrate cycle (TCA cycle) in Dehalobacter sp. DCA
Subsystem of Path2Models BMID000000142248, a genome-scale metabolic model of Dehalobacter sp. DCA. It holds 21 reactions and 23 genes.
The model assigns no subsystems; reactions are grouped by the KEGG pathway of their KEGG reaction, so a group may be only a fragment of its pathway. Arrows are two-way because the pipeline did not curate directions.

1. oxalosuccinate carboxy-lyase (2-oxoglutarate-forming) (MNXR5404_i), EC 1.1.1.41, 1.1.1.42, 4.1.1.-
   H(+) + oxalatosuccinate(3-) ⇌ CO(2) + 2-oxoglutarate  (intracellular)
   Genes: DHBDCA_p1040

2. 2-oxoglutarate:ferredoxin oxidoreductase (decarboxylating) (MNXR3972_i), EC 1.2.7.3
   2 H(+) + CO(2) + 2 reduced ferredoxin + succinyl-CoA(5-) ⇌ CoA + 2 oxidized ferredoxin + 2-oxoglutarate  (intracellular)
   Genes: DHBDCA_p921 or DHBDCA_p922 or DHBDCA_p923 or DHBDCA_p924 or DHBDCA_p152

3. Isocitrate:NAD+ oxidoreductase (decarboxylating) (MNXR31728_i), EC 1.1.1.286, 1.1.1.41
   NAD(+) + isocitrate(3-) ⇌ NADH(2-) + CO(2) + 2-oxoglutarate  (intracellular)
   Genes: DHBDCA_p1040

4. R00621 (MNXR59171_i), EC 1.2.4.2
   2 H(+) + 2-oxoglutarate + Thiamine diphosphate ⇌ CO(2) + 3-Carboxy-1-hydroxypropyl-ThPP  (intracellular)
   Genes: DHBDCA_p152 or DHBDCA_p921 or DHBDCA_p922 or DHBDCA_p923 or DHBDCA_p924

5. R03316 (MNXR59473_i), EC 1.2.4.2
   [Dihydrolipoyllysine-residue succinyltransferase] S-succinyldihydrolipoyllysine + Thiamine diphosphate ⇌ 3-Carboxy-1-hydroxypropyl-ThPP + Enzyme N6-(lipoyl)lysine  (intracellular)
   Genes: DHBDCA_p152 or DHBDCA_p921 or DHBDCA_p922 or DHBDCA_p923 or DHBDCA_p924

6. enzyme N6-(dihydrolipoyl)lysine:NAD+ oxidoreductase (MNXR60456_i), EC 1.8.1.4
   H(+) + NADH(2-) + Enzyme N6-(lipoyl)lysine ⇌ dihydrolipoylprotein + NAD(+)  (intracellular)
   Genes: DHBDCA_p152 or DHBDCA_p921 or DHBDCA_p922 or DHBDCA_p923 or DHBDCA_p924

7. succinyl-CoA:enzyme N6-(dihydrolipoyl)lysine S-succinyltransferase (MNXR15076_i), EC 2.3.1.61
   dihydrolipoylprotein + succinyl-CoA(5-) ⇌ CoA + [Dihydrolipoyllysine-residue succinyltransferase] S-succinyldihydrolipoyllysine  (intracellular)
   Genes: DHBDCA_p152 or DHBDCA_p921 or DHBDCA_p922 or DHBDCA_p923 or DHBDCA_p924

8. acetyl-CoA:enzyme N6-(dihydrolipoyl)lysine S-acetyltransferase (MNXR15075_i), EC 2.3.1.12
   dihydrolipoylprotein + acetyl-CoA(4-) ⇌ CoA + [Dihydrolipoyllysine-residue acetyltransferase] S-acetyldihydrolipoyllysine  (intracellular)
   Genes: DHBDCA_p152

9. R03270 (MNXR59470_i), EC 1.2.4.1
   H(+) + [Dihydrolipoyllysine-residue acetyltransferase] S-acetyldihydrolipoyllysine + Thiamine diphosphate ⇌ 2-Hydroxyethyl-ThPP + Enzyme N6-(lipoyl)lysine  (intracellular)
   Genes: DHBDCA_p152

10. pyruvate:thiamin diphosphate acetaldehydetransferase (decarboxylating) (MNXR59103_i), EC 1.2.4.1, 2.2.1.6, 4.1.1.1
   H(+) + H(+) + pyruvate + Thiamine diphosphate ⇌ CO(2) + 2-Hydroxyethyl-ThPP  (intracellular)
   Genes: DHBDCA_p1556 or DHBDCA_p845 or DHBDCA_p846 or DHBDCA_p905 or DHBDCA_p906 or DHBDCA_p152

11. pyruvate:ferredoxin 2-oxidoreductase (CoA-acetylating) (MNXR56605_i), EC 1.2.7.-, 1.2.7.1
   H(+) + CO(2) + reduced ferredoxin + acetyl-CoA(4-) ⇌ CoA + oxidized ferredoxin + pyruvate  (intracellular)
   Genes: DHBDCA_p152 or DHBDCA_p2273 or DHBDCA_p207 or DHBDCA_p2730

12. Pyruvate:carbon-dioxide ligase (ADP-forming) (MNXR4112_i), EC 6.4.1.1
   pyruvate + ATP + bicarbonate ⇌ H(+) + oxaloacetate + ADP + phosphate  (intracellular)
   Genes: DHBDCA_p2302

13. acetyl-CoA:oxaloacetate C-acetyltransferase (thioester-hydrolysing) (MNXR1298_i), EC 2.3.3.1, 2.3.3.3, 4.1.3.7
   H2O + acetyl-CoA(4-) + oxaloacetate ⇌ H(+) + CoA + citrate  (intracellular)
   Genes: DHBDCA_p2701 or DHBDCA_p2801 or DHBDCA_p334

14. citrate hydro-lyase (cis-aconitate-forming) (MNXR443_i), EC 4.2.1.3, 4.2.1.4
   H2O + cis-aconitate(3-) ⇌ citrate  (intracellular)
   Genes: DHBDCA_p937

15. acetyl-CoA:oxaloacetate C-acetyltransferase [(pro-S)-carboxymethyl-forming, ADP-phosphorylating] (MNXR389_i), EC 2.3.3.8, 4.1.3.6
   CoA + citrate + ATP ⇌ acetyl-CoA(4-) + oxaloacetate + ADP + phosphate  (intracellular)
   Genes: DHBDCA_p2701 or DHBDCA_p2801 or DHBDCA_p334

16. Isocitrate:NADP+ oxidoreductase (MNXR35657_i), EC 1.1.1.42
   H(+) + oxalatosuccinate(3-) + NADPH ⇌ NADP(+) + isocitrate(3-)  (intracellular)
   Genes: DHBDCA_p1040

17. isocitrate hydro-lyase (cis-aconitate-forming) (MNXR30609_i), EC 4.2.1.3
   H2O + cis-aconitate(3-) ⇌ isocitrate(3-)  (intracellular)
   Genes: DHBDCA_p937

18. (S)-malate hydro-lyase (fumarate-forming) (MNXR2338_i), EC 4.2.1.2
   H2O + fumarate(2-) ⇌ (S)-malate  (intracellular)
   Genes: DHBDCA_p2640 or DHBDCA_p2641

19. Succinate:CoA ligase (ADP-forming) (MNXR4958_i), EC 6.2.1.4, 6.2.1.5
   ADP + phosphate + succinyl-CoA(5-) ⇌ CoA + succinate(2-) + ATP  (intracellular)
   Genes: DHBDCA_p331 or DHBDCA_p333

20. Succinate:CoA ligase (GDP-forming) (MNXR55927_i), EC 6.2.1.4
   H(+) + CoA + succinate(2-) + GTP ⇌ GDP(2-) + phosphate + succinyl-CoA(5-)  (intracellular)
   Genes: DHBDCA_p331 or DHBDCA_p333

21. Succinate:CoA ligase (IDP-forming) (MNXR59181_i), EC 6.2.1.4
   H(+) + phosphate + IDP + succinyl-CoA(5-) ⇌ CoA + succinate(2-) + ITP(3-)  (intracellular)
   Genes: DHBDCA_p331 or DHBDCA_p333

Genes: DHBDCA_p152, DHBDCA_p921, DHBDCA_p922, DHBDCA_p923, DHBDCA_p924, DHBDCA_p331, DHBDCA_p333, DHBDCA_p1040, DHBDCA_p2640, DHBDCA_p2641, DHBDCA_p937, DHBDCA_p2701, DHBDCA_p2801, DHBDCA_p334, DHBDCA_p2302, DHBDCA_p1556, DHBDCA_p845, DHBDCA_p846, DHBDCA_p905, DHBDCA_p906, DHBDCA_p2273, DHBDCA_p207, DHBDCA_p2730